Urea cycle in Operophtera brumata

Class: Nitrogen metabolism. Proteins placed by automatic annotation (unreviewed entries).

Other members. Genes: OBRU01_11905 (A0A0L7LBC1)
